Allantoin degradation

Organism: Sorghum bicolor
Source: Plant Reactome R-SBI-1119502; GO: allantoin catabolic process (GO:0000256)

Inferred computationally, by protein orthology, from the curated rice pathway; names of forms and residue numbers follow that pathway's proteins.

Part of: Amine and polyamine biosynthesis

Steps, following the curated links (steps without a link are placed after those that make their inputs):

Reaction 1: Conversion of allantoin to allantoate
Equation: H2O + allantoin [endoplasmic reticulum lumen] -> allantoate [endoplasmic reticulum lumen]
Enzyme or catalyst: LOC8085883 [endoplasmic reticulum lumen], allantoinase activity (EC 3.5.2.5)
Where:
  allantoate = allantoic acid
Followed by: step 2

Reaction 2: Conversion of allantoate to ureidoglycine
Equation: H2O + allantoate [endoplasmic reticulum lumen] -> S-ureidoglycine [endoplasmic reticulum lumen] + CO2 [endoplasmic reticulum lumen] + NH4+ [endoplasmic reticulum lumen]
Enzyme or catalyst: LOC8069395 [endoplasmic reticulum lumen], allantoate deiminase activity (EC 3.5.3.9)
Where:
  S-ureidoglycine = (S)-2-ureidoglycine zwitterion
Followed by: step 3

Reaction 3: Conversion of ureidoglycine to ureidoglycolate
Equation: S-ureidoglycine [endoplasmic reticulum lumen] + H2O -> S-(-)-Ureidoglycolate [endoplasmic reticulum lumen] + NH4+ [endoplasmic reticulum lumen]
Enzyme or catalyst: LOC8077471 [endoplasmic reticulum lumen], ureidoglycine aminohydrolase activity (EC 3.5.3.26)
Where:
  S-(-)-Ureidoglycolate = (-)-ureidoglycolic acid
Followed by: step 4

Reaction 4: Conversion of ureidoglycolate to glyoxylate
Equation: H2O + S-(-)-Ureidoglycolate [endoplasmic reticulum lumen] -> glyoxylate [endoplasmic reticulum lumen] + CO2 [endoplasmic reticulum lumen] + NH4+ [endoplasmic reticulum lumen]
Enzyme or catalyst: LOC8076633 [endoplasmic reticulum lumen], ureidoglycolate hydrolase activity (EC 3.5.1.116)
Where:
  glyoxylate = glyoxylic acid
Followed by: step 5

Reaction 5: Conversion of glyoxylate to 2-hydroxy-3-oxopropanoic acid
Equation: glyoxylate -> 2-hydroxy-3-oxopropanoic acid + CO2
Takes place in: plastid stroma
Enzyme or catalyst: LOC8075118, tartronate-semialdehyde synthase activity (EC 4.1.1.47)

Reaction 6: Conversion of glycerate to 3-phosphoglycerate
Equation: D-glycerate + ATP -> ADP + 3PG
Takes place in: plastid stroma
Enzyme or catalyst: Homologues of Glycerate kinase [chloroplast], glycerate kinase activity (EC 2.7.1.31)
Where:
  D-glycerate = D-glyceric acid
  3PG = 3-phosphonato-D-glycerate(3-)
  Homologues of Glycerate kinase = any of LOC8066598, LOC8061877

Members (7): LOC8061877, LOC8066598, LOC8069395, LOC8075118, LOC8076633, LOC8077471, LOC8085883